Pertussis - Jeongeupia sp. HS-3
KEGG pathway jes05133
Organism: Jeongeupia sp. HS-3 (Prokaryotes > Bacteria > Betaproteobacteria > Jeongeupia)
Projected from a reference pathway through KEGG orthologs, so not all of it need apply to this organism.
Class: Human Diseases > Infectious disease: bacterial

Genes
  JHS3_05860: hypothetical protein [K07347]
  JHS3_21670: outer membrane protein [K12340]
